# Cysteine and methionine metabolism - Piscirickettsia salmonis
KEGG pathway psal00270
Organism: Piscirickettsia salmonis (Prokaryotes > Bacteria > other Gammaproteobacteria > Piscirickettsia)
Genes are placed on KEGG's reference pathway by orthology. The organism may not use every step.
Class: Metabolism > Amino acid metabolism

Cysteine and methionine are sulfur-containing amino acids. Cysteine is synthesized from serine through different pathways in different organism groups. In bacteria and plants, cysteine is converted from serine (via acetylserine) by transfer of hydrogen sulfide. In animals, methionine-derived homocysteine is used as sulfur source and its condensation product with serine (cystathionine) is converted to cysteine. Cysteine is metabolized to pyruvate in multiple routes. Methionine is an essential amino acid, which animals cannot synthesize. In bacteria and plants, methionine is synthesized from aspartate. S-Adenosylmethionine (SAM), synthesized from methionine and ATP, is a methyl group donor in many important transfer reactions including DNA methylation for regulation of gene expression. SAM may also be used to regenerate methionine in the methionine salvage pathway.

## Methionine salvage pathway (module M00034, partly present)
Step 1: L-Methionine => S-Adenosyl-L-methionine. Orthophosphate + Diphosphate + S-Adenosyl-L-methionine <=> ATP + L-Methionine + H2O (R00177, EC 2.5.1.6). Catalysed by S-adenosylmethionine synthetase: PSLF89_1023.
Step 2: S-Adenosyl-L-methionine => S-Adenosylmethioninamine. S-Adenosyl-L-methionine + H+ <=> S-Adenosylmethioninamine + CO2 (R00178, EC 4.1.1.50). Catalysed by S-adenosylmethionine decarboxylase: PSLF89_3120.
Step 3: S-Adenosylmethioninamine => 5'-Methylthioadenosine. S-Adenosylmethioninamine + Putrescine <=> 5'-Methylthioadenosine + Spermidine (R01920, EC 2.5.1.16). Catalysed by spermidine synthase: PSLF89_1316.
Step 4: 5'-Methylthioadenosine => 5-Methylthio-D-ribose. 5'-Methylthioadenosine + H2O <=> Adenine + 5-Methylthio-D-ribose (R01401, EC 3.2.2.9). Catalysed by adenosylhomocysteine nucleosidase: PSLF89_3008.
Step 5: 5-Methylthio-D-ribose => S-Methyl-5-thio-D-ribose 1-phosphate. ATP + 5-Methylthio-D-ribose <=> ADP + S-Methyl-5-thio-D-ribose 1-phosphate (R04143, EC 2.7.1.100). Catalysed by 5-methylthioribose kinase: PSLF89_565.
* Alternative to steps 4-5: 5'-Methylthioadenosine => S-Methyl-5-thio-D-ribose 1-phosphate. 5'-Methylthioadenosine + Orthophosphate <=> Adenine + S-Methyl-5-thio-D-ribose 1-phosphate (R01402, EC 2.4.2.28). Catalysed by purine-nucleoside/S-methyl-5'-thioadenosine phosphorylase / adenosine deaminase: PSLF89_2497.
Step 6: S-Methyl-5-thio-D-ribose 1-phosphate <=> S-Methyl-5-thio-D-ribulose 1-phosphate (R04420, EC 5.3.1.23). Catalysed by methylthioribose-1-phosphate isomerase: PSLF89_561.
Step 7: S-Methyl-5-thio-D-ribulose 1-phosphate => 2,3-Diketo-5-methylthiopentyl-1-phosphate. S-Methyl-5-thio-D-ribulose 1-phosphate <=> 2,3-Diketo-5-methylthiopentyl-1-phosphate + H2O (R07392, EC 4.2.1.109). Catalysed by methylthioribulose-1-phosphate dehydratase: PSLF89_562.
Step 8: 2,3-Diketo-5-methylthiopentyl-1-phosphate => 2-Hydroxy-3-keto-5-methylthiopentenyl-1-phosphate. Reaction R07393. No gene is listed for this step.
Step 9: 2-Hydroxy-3-keto-5-methylthiopentenyl-1-phosphate => 1,2-Dihydroxy-5-(methylthio)pent-1-en-3-one. Reaction R07394. No gene is listed for this step.
* Alternative to steps 8-9: 2,3-Diketo-5-methylthiopentyl-1-phosphate => 1,2-Dihydroxy-5-(methylthio)pent-1-en-3-one. 2,3-Diketo-5-methylthiopentyl-1-phosphate + H2O <=> 1,2-Dihydroxy-5-(methylthio)pent-1-en-3-one + Orthophosphate (R07395, EC 3.1.3.77). Catalysed by enolase-phosphatase E1: PSLF89_563.
Step 10: 1,2-Dihydroxy-5-(methylthio)pent-1-en-3-one => 4-Methylthio-2-oxobutanoic acid. 1,2-Dihydroxy-5-(methylthio)pent-1-en-3-one + Oxygen <=> 4-Methylthio-2-oxobutanoic acid + Formate (R07364, EC 1.13.11.54). Catalysed by 1,2-dihydroxy-3-keto-5-methylthiopentene dioxygenase: PSLF89_564.
Step 11: 4-Methylthio-2-oxobutanoic acid => L-Methionine. Reaction R07396 or R12507. No gene is listed for this step.

## Further reactions
* L-Aspartate => 4-Phospho-L-aspartate. ATP + L-Aspartate <=> ADP + 4-Phospho-L-aspartate (R00480, EC 2.7.2.4). Catalysed by aspartate kinase: PSLF89_714; bifunctional aspartokinase / homoserine dehydrogenase 1: PSLF89_1689.
* 4-Phospho-L-aspartate => L-Aspartate 4-semialdehyde. L-Aspartate 4-semialdehyde + Orthophosphate + NADP+ <=> 4-Phospho-L-aspartate + NADPH + H+ (R02291, EC 1.2.1.11). Catalysed by aspartate-semialdehyde dehydrogenase: PSLF89_2091.
* L-Aspartate 4-semialdehyde <=> L-Homoserine. L-Homoserine + NAD+ <=> L-Aspartate 4-semialdehyde + NADH + H+ (R01773, EC 1.1.1.3). Catalysed by bifunctional aspartokinase / homoserine dehydrogenase 1: PSLF89_1689.
* L-Aspartate 4-semialdehyde <=> L-Homoserine. L-Homoserine + NADP+ <=> L-Aspartate 4-semialdehyde + NADPH + H+ (R01775, EC 1.1.1.3). Catalysed by bifunctional aspartokinase / homoserine dehydrogenase 1: PSLF89_1689.
* S-Adenosyl-L-homocysteine => S-Ribosyl-L-homocysteine. S-Adenosyl-L-homocysteine + H2O <=> S-Ribosyl-L-homocysteine + Adenine (R00194, EC 3.2.2.9). Catalysed by adenosylhomocysteine nucleosidase: PSLF89_3008.
* Methanethiol => L-Methionine. O-Acetyl-L-homoserine + Methanethiol <=> L-Methionine + Acetate (R00651, EC 2.5.1.49). Catalysed by O-acetylhomoserine (thiol)-lyase: PSLF89_1357.
* 5'-Methylthioadenosine => 5'-S-Methyl-5'-thioinosine. 5'-Methylthioadenosine + H2O <=> 5'-S-Methyl-5'-thioinosine + Ammonia (R09660, EC 3.5.4.31). Catalysed by 5-methylthioadenosine/S-adenosylhomocysteine deaminase: PSLF89_2898.
* 1,2-Dihydroxy-5-(methylthio)pent-1-en-3-one => 3-(Methylthio)propanoate. 1,2-Dihydroxy-5-(methylthio)pent-1-en-3-one + Oxygen <=> 3-(Methylthio)propanoate + Formate + CO (R07363, EC 1.13.11.53). Catalysed by 1,2-dihydroxy-3-keto-5-methylthiopentene dioxygenase: PSLF89_564.
* S-Inosyl-L-homocysteine => S-Adenosyl-L-homocysteine. S-Adenosyl-L-homocysteine + H2O <=> S-Inosyl-L-homocysteine + Ammonia (R00193, EC 3.5.4.28). Catalysed by 5-methylthioadenosine/S-adenosylhomocysteine deaminase: PSLF89_2898.
* O-Acetyl-L-homoserine => L-Homocysteine. O-Acetyl-L-homoserine + Hydrogen sulfide <=> L-Homocysteine + Acetate (R01287, EC 2.5.1.49). Catalysed by O-acetylhomoserine (thiol)-lyase: PSLF89_1357.
* O-Acetyl-L-homoserine => L-Homocysteine. O-Acetyl-L-homoserine + Thiosulfate + Thioredoxin + H+ <=> L-Homocysteine + Sulfite + Thioredoxin disulfide + Acetate (R02026). Catalysed by O-acetylhomoserine (thiol)-lyase: PSLF89_1357.
* 2-Oxobutanoate <=> (S)-2-Aminobutanoate. (S)-2-Aminobutanoate + 2-Oxoglutarate <=> 2-Oxobutanoate + L-Glutamate (R10991, EC 2.6.1.42). Catalysed by branched-chain amino acid aminotransferase: PSLF89_3208.
* (S)-2-Aminobutanoate => gamma-L-Glutamyl-L-2-aminobutyrate. ATP + L-Glutamate + (S)-2-Aminobutanoate <=> ADP + Orthophosphate + gamma-L-Glutamyl-L-2-aminobutyrate (R10993, EC 6.3.2.2). Catalysed by glutamate---cysteine ligase: PSLF89_1599.
* gamma-L-Glutamyl-L-2-aminobutyrate => Ophthalmate. ATP + gamma-L-Glutamyl-L-2-aminobutyrate + Glycine <=> ADP + Orthophosphate + Ophthalmate (R10994, EC 6.3.2.3). Catalysed by glutathione synthase: PSLF89_3323, PSLF89_2759.
* L-Serine => Dehydroalanine. L-Serine <=> Dehydroalanine + H2O (R00590, EC 4.3.1.17). Catalysed by L-serine dehydratase: PSLF89_1149.
* O-Phospho-L-serine <=> 3-Phosphonooxypyruvate. O-Phospho-L-serine + 2-Oxoglutarate <=> 3-Phosphonooxypyruvate + L-Glutamate (R04173, EC 2.6.1.52). Catalysed by phosphoserine aminotransferase: PSLF89_2893.
* 3-Phosphonooxypyruvate <=> 3-Phospho-D-glycerate. 3-Phospho-D-glycerate + NAD+ <=> 3-Phosphonooxypyruvate + NADH + H+ (R01513, EC 1.1.1.95). Catalysed by D-3-phosphoglycerate dehydrogenase / 2-oxoglutarate reductase: PSLF89_2523.
* 1-Aminocyclopropane-1-carboxylate => 2-Oxobutanoate. 1-Aminocyclopropane-1-carboxylate + H2O <=> 2-Oxobutanoate + Ammonia (R00997, EC 3.5.99.7). Catalysed by 1-aminocyclopropane-1-carboxylate deaminase: PSLF89_2947.
* L-Methionine S-oxide => L-Methionine. L-Methionine + Thioredoxin disulfide + H2O <=> L-Methionine S-oxide + Thioredoxin (R02025, EC 1.8.4.14). Catalysed by L-methionine (R)-S-oxide reductase: PSLF89_2637.
* (2R)-3-Sulfolactate <=> 3-Sulfopyruvate. (2R)-3-Sulfolactate + NAD+ <=> 3-Sulfopyruvate + NADH + H+ (R07136, EC 1.1.1.37). Catalysed by malate dehydrogenase: PSLF89_1417.
